One subsystem of 16bestgem Saccharina latissima FEMALE, a genome-scale metabolic model of Saccharina latissima: 9 reactions and 14 genes.

1. CTP: 2-C-Methyl-D-erythritol 4-phosphate cytidylyltransferase
   H+ + 2-C-methyl-D-erythritol 4-phosphate + CTP → 4-(cytidine 5'-diphospho)-2-C-methyl-D-erythritol + diphosphate  (cytosol)
   Genes: S_latissima_F_contig68_14604_1

2. ATP: 4-(Cytidine 5'-diphospho)-2-C-methyl-D-erythritol
   4-(cytidine 5'-diphospho)-2-C-methyl-D-erythritol + ATP → H+ + 2-phospho-4-(cytidine 5'-diphospho)-2-C-methyl-D-erythritol + ADP  (cytosol)
   Genes: S_latissima_F_contig602_13848_1

3. 2-Phospho-4-(cytidine 5'-diphospho)-2-C-methyl-D-erythritol
   2-phospho-4-(cytidine 5'-diphospho)-2-C-methyl-D-erythritol → 2-C-methyl-D-erythritol-2,4-cyclodiphosphate + CMP  (cytosol)
   Genes: S_latissima_F_contig1287_2162_1

4. RXN-15878
   2-C-methyl-D-erythritol-2,4-cyclodiphosphate + a reduced flavodoxin → (E)-4-hydroxy-3-methylbut-2-en-1-yl diphosphate + an oxidized flavodoxin + H2O + H+  (cytosol)
   Genes: (S_latissima_F_contig42_11434_1) or (S_latissima_F_contig135_2592_1)

5. isopentenyl-diphosphate:NAD(P)+ oxidoreductase
   (E)-4-hydroxy-3-methylbut-2-en-1-yl diphosphate + 2 a reduced ferredoxin [iron-sulfur] cluster + 2 H+ → H2O + 3-methylbut-3-en-1-yl diphosphate + 2 an oxidized ferredoxin [iron-sulfur] cluster  (cytosol)
   Genes: (S_latissima_F_contig229_7080_1) or (S_latissima_F_contig1170_1343_1) or (S_latissima_F_contig3024_9322_1)

6. Isopentenyl-diphosphate delta3-delta2-isomerase
   3-methylbut-3-en-1-yl diphosphate ⇌ prenyl diphosphate  (cytosol)
   Genes: (S_latissima_F_contig275_8566_1) or (S_latissima_F_contig413_11363_1) or (S_latissima_F_contig130_2265_1)

7. dimethyallyl diphosphate:NADP+ oxidoreductase
   (E)-4-hydroxy-3-methylbut-2-en-1-yl diphosphate + 2 a reduced ferredoxin [iron-sulfur] cluster + 2 H+ → prenyl diphosphate + 2 an oxidized ferredoxin [iron-sulfur] cluster + H2O  (cytosol)
   Genes: (S_latissima_F_contig229_7080_1) or (S_latissima_F_contig1170_1343_1) or (S_latissima_F_contig3024_9322_1)

8. 1-Deoxy-D-xylulose-5-phosphate isomeroreductase
   2-C-methyl-D-erythritol 4-phosphate + NADP+ ⇌ 1-deoxy-D-xylulose 5-phosphate + NADPH + H+  (cytosol)
   Genes: S_latissima_F_contig1363_2690_1

9. 1-Deoxy-D-xylulose-5-phosphate pyruvate-lyase (carboxylating)
   H+ + pyruvate + D-glyceraldehyde 3-phosphate → 1-deoxy-D-xylulose 5-phosphate + CO2  (cytosol)
   Genes: (S_latissima_F_contig10_29_1) or (S_latissima_F_contig281_8748_1)

Subsystem: methylerythritol phosphate pathway I